7-cyano-7-deazaguanine biosynthesis in Idiomarina ramblicola

Class: Purine metabolism. Proteins placed by automatic annotation (unreviewed entries).

Member: 6-carboxytetrahydropterin synthase (EC 4.1.2.50). Genes: CWI78_00525 (A0A432Z506)
  7,8-dihydroneopterin 3'-triphosphate + H2O = 6-carboxy-5,6,7,8-tetrahydropterin + triphosphate + acetaldehyde + 2 H(+) [RHEA:27966]
Member: 7-carboxy-7-deazaguanine synthase (EC 4.3.99.3). Genes: queE (CWI78_08085, A0A432YZ38)
  6-carboxy-5,6,7,8-tetrahydropterin + H(+) = 7-carboxy-7-carbaguanine + NH4(+) [RHEA:27974]
Member: 7-cyano-7-deazaguanine synthase (EC 6.3.4.20). Genes: queC (CWI78_08090, A0A432YZ19)
  7-carboxy-7-carbaguanine + NH4(+) + 2 ATP = 7-cyano-7-carbaguanine + 2 AMP + 2 diphosphate + 2 H(+) [RHEA:27982]
